Organism: Morus notabilis
Source: PlantRegMap
Method: promoter motif matches that lie in conserved elements or pass the FunTFBS conservation filter

Targets with a functional binding site (FunTFBS) (6):
L484_024049, L484_020860, L484_010717, L484_013229, L484_001860, L484_002503

Targets with a motif in a conserved element (67):
Glycinin hypothetical L484_001104 L484_001253 L484_002404 L484_002532 L484_002533 L484_002719 L484_002864 L484_003428 L484_004579 L484_005941 L484_005945 L484_006187 L484_006258 L484_006324 L484_006759 L484_006859 L484_006871 L484_008270 L484_008526 L484_009505 L484_009665 L484_009809 L484_009815
L484_009952 L484_009953 L484_009980 L484_010752 L484_011251 L484_011313 L484_011536 L484_011718 L484_012942 L484_013315 L484_013492 L484_014375 L484_015295 L484_015424 L484_017807 L484_017868 L484_017940 L484_020172 L484_020405 L484_020532 L484_020548 L484_020672 L484_021047 L484_021433 L484_021924
L484_023428 L484_023543 L484_024236 L484_024472 L484_024519 L484_025286 L484_025580 L484_025724 L484_026232 L484_026495 L484_026601 L484_026672 L484_026714 L484_027366 L484_027578 L484_027877 Protein

Regulon: L484_002315 targets
